L-serine biosynthesis in Nitrospina gracilis 3/211

Class: Amino-acid biosynthesis. Proteins placed by automatic annotation (unreviewed entries).

Sub-pathway: L-serine from 3-phospho-D-glycerate
Step 1 of 3: phosphoglycerate dehydrogenase (EC 1.1.1.95); 2-oxoglutarate reductase (EC 1.1.1.399). Genes: serA (NITGR_360082, M1YYH7)
  (2R)-3-phosphoglycerate + NAD(+) = 3-phosphooxypyruvate + NADH + H(+) [RHEA:12641]
  (R)-2-hydroxyglutarate + NAD(+) = 2-oxoglutarate + NADH + H(+) [RHEA:49612]
Step 3 of 3: phosphoserine phosphatase (EC 3.1.3.3). Genes: serB (NITGR_640012, M1Z1H6)
  O-phospho-L-serine + H2O = L-serine + phosphate [RHEA:21208]
  O-phospho-D-serine + H2O = D-serine + phosphate [RHEA:24873]
